Pathway: Ribosome biogenesis in eukaryotes - Methanothermobacter marburgensis
KEGG pathway mmg03008
Organism: Methanothermobacter marburgensis (Prokaryotes > Archaea > Methanobacteriota > Methanothermobacter)
The steps and any description are KEGG's general ones. This genome's genes are matched to them by orthology.
Class: Genetic Information Processing > Translation

Ribosomes are the cellular factories responsible for making proteins. In eukaryotes, ribosome biogenesis involves the production and correct assembly of four rRNAs and about 80 ribosomal proteins. It requires hundreds of factors not present in the mature particle. In the absence of these proteins, ribosome biogenesis is stalled and cell growth is terminated even under optimal growth conditions. The primary pre-rRNA transcript is assembled into the 90S pre-ribosome, which contains both 40S and 60S assembly factors. Within this complex, the pre-rRNA is cleaved. pre-60S ribosomes are subjected to several sequential processing steps in the nucleoplasm involving numerous assembly intermediates before it is exported to the cytoplasm and matured into the 60S ribosomal subunit. The pre-40S ribosome is matured to the small ribosomal subunit in the cytoplasm by cleavage.

Genes
- MTBMA_c10660: Imp4-like protein [K14561]
- nop56 (MTBMA_c15990): predicted ribosome biogenesis protein Nop56 [K14564]
- nop10 (MTBMA_c16930): predicted ribosome biogenesis protein Nop10 [K11130]
- rnp1 (MTBMA_c05000): predicted ribonuclease P, component 1 [K03538; EC 3.1.26.5]
- rnp2 (MTBMA_c10740): predicted ribonuclease P, component 2 [K03537; EC 3.1.26.5]
- rnp3 (MTBMA_c10750): predicted ribonuclease P, component 3 [K03539; EC 3.1.26.5]
- MTBMA_c12550: predicted GTPase [K06943]
- MTBMA_c03450: NMD3-related protein [K07562]
- eif6 (MTBMA_c01970): translation initiation factor 6 [K03264]
- MTBMA_c10720: predicted exosome subunit [K14574]
- MTBMA_c02050: predicted nucleotide kinase [K18532; EC 2.7.4.3]
- MTBMA_c13870: predicted serine/threonine protein kinase [K07178; EC 2.7.11.1]
